Xylan biosynthesis

Organism: Humulus lupulus var. lupulus
Source: Plant Reactome R-HLP-5654909; GO: xylan biosynthetic process (GO:0045492)

Inferred computationally, by protein orthology, from the curated rice pathway; names of forms and residue numbers follow that pathway's proteins.

Part of: Carbohydrate metabolism

Steps (the source gives no order; links and order are inferred where one step's product is used by another):

1. (1->4)-beta-D-xylan [Golgi lumen]->(1->4)-beta-D-xylan (n+1) [Golgi lumen]
Reaction: (1->4)-beta-D-xylan + UDP-Xyl => (1->4)-beta-D-xylan (n+1) + UDP
Takes place in: Golgi lumen
Catalyst: glycotransferase family GT43, 1,4-beta-D-xylan synthase activity (EC 2.4.2.24)
Where:
  UDP-Xyl = UDP-alpha-D-xylose(2-)
  (1->4)-beta-D-xylan (n+1) = (1->4)-beta-D-xylan
  glycotransferase family GT43 = any of HUMLU_pri_007775F.g4.t2, Homologues of Glycosyltransferase family OSGT43E (LOC_Os05g48600), Homologues of glycosyltransferase family GT43 OsGT43A (LOC_Os05 g03174)
  Homologues of Glycosyltransferase family OSGT43E (LOC_Os05g48600) = any of HUMLU_pri_000061F.g1.t1, HUMLU_pri_003180F.g12.t1
  Homologues of glycosyltransferase family GT43 OsGT43A (LOC_Os05 g03174) = any of HUMLU_pri_001921F.g5.t1, HUMLU_pri_000909F.g16.t1
Next: step 2, step 3

2. (1->4)-beta-D-xylan (n+1) [Golgi lumen]->glucuronoxylan [Golgi lumen]
Reaction: (1->4)-beta-D-xylan (n+1) + UDP-GlcA => glucuronoxylan + UDP
Takes place in: Golgi lumen
Catalyst: Homologues of GUX2 like (LOC_Os03g08600), glucuronoxylan glucuronosyltransferase activity
Where:
  UDP-GlcA = UDP-alpha-D-glucuronate(3-)
  Homologues of GUX2 like (LOC_Os03g08600) = any of HUMLU_pri_001835F.g25.t1, HUMLU_pri_001301F.g34.t1

3. (1->4)-beta-D-xylan (n+1) [Golgi lumen]->arabinoxylan [Golgi lumen]
Reaction: (1->4)-beta-D-xylan (n+1) + UDP-L-arabinose => arabinoxylan + UDP
Takes place in: Golgi lumen
Catalyst: HUMLU_pri_001634F.g2.t1, arabinosyltransferase activity

Participating genes (8): HUMLU_pri_000061F.g1.t1, HUMLU_pri_000909F.g16.t1, HUMLU_pri_001301F.g34.t1, HUMLU_pri_001634F.g2.t1, HUMLU_pri_001835F.g25.t1, HUMLU_pri_001921F.g5.t1, HUMLU_pri_003180F.g12.t1, HUMLU_pri_007775F.g4.t2